Organism: Letharia lupina. Proteins placed by automatic annotation (unreviewed entries).

Sub-pathway: L-leucine from 3-methyl-2-oxobutanoate
Step 2 of 4: 3-isopropylmalate dehydratase (EC 4.2.1.33). Genes: HO133_010069 (A0A8H6CK90)
  (2R,3S)-3-isopropylmalate = (2S)-2-isopropylmalate [RHEA:32287]
Step 3 of 4: 3-isopropylmalate dehydrogenase (EC 1.1.1.85). Genes: HO133_006695 (A0A8H6F7I2)
  (2R,3S)-3-isopropylmalate + NAD(+) = 4-methyl-2-oxopentanoate + CO2 + NADH [RHEA:32271]

Pathway: L-leucine biosynthesis (amino-acid biosynthesis) in Letharia lupina.
